Minicystis-rosea (paromita98/RECONSTRUCTION-OF-GENOME-SCALE-METABOLIC-MODEL): anandamide biosynthesis II
Organism: Minicystis rosea
57 reactions and 1 gene.

1. 3-sn-phosphatidate phosphohydrolase, EC 3.1.3.4
   H2O + Sphinganine 1-phosphate → Phosphate + Sphinganine  (cytosol)
   KEGG R06520; MetaNetX MNXR104280

2. 3-sn-phosphatidate phosphohydrolase, EC 3.1.3.4
   H2O + Sphingosine 1-phosphate → H+ + Phosphate + Sphingoid  (cytosol)
   KEGG R06521; MetaNetX MNXR110318

3. 3-sn-phosphatidate phosphohydrolase, EC 3.1.3.4
   H2O + Ceramide phosphate → H+ + Phosphate + Ceramide  (cytosol)
   KEGG R06522; MetaNetX MNXR110319

4. 1-Alkyl-2-acyl-sn-glycero-3-phosphate phosphohydrolase, EC 3.1.3.4
   H2O + 2-Acyl-1-alkyl-sn-glycero-3-phosphate → H+ + Phosphate + 1-Alkyl-2-acylglycerol  (cytosol)
   KEGG R04162; MetaNetX MNXR108700

5. rxn07266, EC 2.7.8.2, 2.7.8.16
   CDPcholine + 1-Alkyl-2-acylglycerol ⇌ H+ + CMP + 1-Radyl-2-acyl-sn-glycero-3-phosphocholine  (cytosol)
   MetaNetX MNXR95531

6. CDP-choline:1-alkyl-2-acetylglycerol cholinephosphotransferase, EC 2.7.8.2, 2.7.8.16
   CDPcholine + 1-Alkyl-2-acetyl-sn-glycerol ⇌ H+ + CMP + 2-Acetyl-1-alkyl-sn-glycero-3-phosphocholine  (cytosol)
   KEGG R04321; MetaNetX MNXR108810

7. phosphatidate phosphatase, EC 3.1.3.4
   H2O + (2R)-2,3-bis(hexadecanoyloxy)propyl phosphate → Phosphate + (2S)-3-hydroxypropane-1,2-diyl dihexadecanoate  (cytosol)

8. CDP-choline:1,2-diacyl-sn-glycerol cholinephosphotransferase, EC 2.7.8.2, 2.7.8.16
   CDPcholine + 1,2-Diacyl-sn-glycerol → H+ + CMP + Lecithin  (cytosol)
   KEGG R01321; MetaNetX MNXR106923

9. 1,2-Diacyl-sn-glycerol 3-phosphate phosphohydrolase, EC 3.1.3.4
   H2O + 1,2-diacyl-sn-glycerol 3-phosphate → H+ + Phosphate + 1,2-Diacyl-sn-glycerol  (cytosol)
   KEGG R02239; MetaNetX MNXR107398

10. CMP-N-trimethyl-2-aminoethylphosphonate:1,2-diacylglycerol cholinephosphotransferase, EC 2.7.8.2, 2.7.8.16
   CMP-2-trimethylaminoethylphosphonate + 1,2-Diacyl-sn-glycerol ⇌ H+ + CMP + Diacylglyceryl-2-trimethylaminoethylphosphonate  (cytosol)
   KEGG R04922; MetaNetX MNXR109221

11. Acyl-CoA:2-acyl-sn-glycerol-3-phosphate O-acyltransferase, EC 2.3.1.51
   Acyl-CoA + 2-Acyl-sn-glycerol 3-phosphate → H+ + CoA + 1,2-diacyl-sn-glycerol 3-phosphate  (cytosol)
   KEGG R02242; MetaNetX MNXR107401

12. Acyl-CoA:sn-glycerol-3-phosphate 2-O-acyltransferase, EC 2.3.1.15
   Glycerol-3-phosphate + Acyl-CoA → CoA + 2-Acyl-sn-glycerol 3-phosphate  (cytosol)
   Genes: NZ_CP016211_1_11702411_11704309
   KEGG R06872; MetaNetX MNXR110603

13. 1-tetradecanoyl-sn-glycerol 3-phosphate O-acyltransferase (n-C12:0), EC 2.3.1.51
   H+ + Dodecanoyl-ACP + 1-dodecanoyl-sn-glycerol 3-phosphate → ACP + 1,2-didodecanoyl-sn-glycerol 3-phosphate  (cytosol)

14. 1-tetradecanoyl-sn-glycerol 3-phosphate O-acyltransferase (n-C14:0), EC 2.3.1.51
   H+ + Myristoyl-ACP + 1-tetradecanoyl-sn-glycerol 3-phosphate ⇌ ACP + 1,2-ditetradecanoyl-sn-glycerol 3-phosphate  (cytosol)
   MetaNetX MNXR120588

15. glycerol-3-phosphate acyltransferase (C14:0), EC 2.3.1.15
   Glycerol-3-phosphate + Myristoyl-ACP ⇌ ACP + 1-tetradecanoyl-sn-glycerol 3-phosphate  (cytosol)
   Genes: NZ_CP016211_1_11702411_11704309
   MetaNetX MNXR120583

16. myristoyl-1-acylglycerol-3-phosphate O-acyltransferase, EC 2.3.1.51
   H+ + Myristoyl-CoA + 1-tetradecanoyl-sn-glycerol 3-phosphate → CoA + 1,2-ditetradecanoyl-sn-glycerol 3-phosphate  (cytosol)
   MetaNetX MNXR120587

17. Phosphatidate phosphatase (n-C14:0), EC 3.1.3.4
   H2O + 1,2-ditetradecanoyl-sn-glycerol 3-phosphate → H+ + Phosphate + 1,2-Diacyl-sn-glycerol ditetradecanoyl  (cytosol)

18. Phosphatidate phosphatase (n-C12:0), EC 3.1.3.4
   H2O + 1,2-didodecanoyl-sn-glycerol 3-phosphate → H+ + Phosphate + 1,2-Diacyl-sn-glycerol didodecanoyl  (cytosol)

19. 1-tetradec-7-enoyl-sn-glycerol 3-phosphate O-acyltransferase (n-C14:1), EC 2.3.1.51
   Tetradecenoyl-ACP + 1-tetradec-7-enoyl-sn-glycerol 3-phosphate → ACP + 1,2-ditetradec-7-enoyl-sn-glycerol 3-phosphate  (cytosol)

20. Phosphatidate phosphatase (n-C14:1), EC 3.1.3.4
   H2O + 1,2-ditetradec-7-enoyl-sn-glycerol 3-phosphate → H+ + Phosphate + 1,2-Diacyl-sn-glycerol ditetradec-7-enoyl  (cytosol)

21. 1-hexadecanoyl-sn-glycerol 3-phosphate O-acyltransferase (n-C16:0), EC 2.3.1.51
   Palmitoyl-ACP + 1-hexadecanoyl-sn-glycerol 3-phosphate → ACP + 1,2-dihexadecanoyl-sn-glycerol 3-phosphate  (cytosol)

22. Phosphatidate phosphatase (n-C16:0), EC 3.1.3.4
   H2O + 1,2-dihexadecanoyl-sn-glycerol 3-phosphate → H+ + Phosphate + 1,2-Diacyl-sn-glycerol dihexadecanoyl  (cytosol)

23. 1-hexadec-7-enoyl-sn-glycerol 3-phosphate O-acyltransferase (n-C16:1), EC 2.3.1.51
   Hexadecenoyl-ACP + 1-hexadec-9-enoyl-sn-glycerol 3-phosphate → ACP + 1,2-dihexadec-9-enoyl-sn-glycerol 3-phosphate  (cytosol)

24. Phosphatidate phosphatase (n-C16:1), EC 3.1.3.4
   H2O + 1,2-dihexadec-9-enoyl-sn-glycerol 3-phosphate → H+ + Phosphate + 1,2-Diacyl-sn-glycerol dihexadec-9-enoyl  (cytosol)

25. 1-octadecanoyl-sn-glycerol 3-phosphate O-acyltransferase (n-C18:0), EC 2.3.1.51
   H+ + Octadecanoyl-ACP + 1-octadecanoyl-sn-glycerol 3-phosphate → ACP + 1,2-dioctadecanoyl-sn-glycerol 3-phosphate  (cytosol)

26. Phosphatidate phosphatase (n-C18:0), EC 3.1.3.4
   H2O + 1,2-dioctadecanoyl-sn-glycerol 3-phosphate → H+ + Phosphate + 1,2-Diacyl-sn-glycerol dioctadecanoyl  (cytosol)

27. 1-octadec-7-enoyl-sn-glycerol 3-phosphate O-acyltransferase (n-C18:1), EC 2.3.1.51
   Octadecenoyl-ACP + 1-octadec-11-enoyl-sn-glycerol 3-phosphate → ACP + 1,2-dioctadec-11-enoyl-sn-glycerol 3-phosphate  (cytosol)

28. Phosphatidate phosphatase (n-C18:1), EC 3.1.3.4
   H2O + 1,2-dioctadec-11-enoyl-sn-glycerol 3-phosphate → H+ + Phosphate + 1,2-Diacyl-sn-glycerol dioctadec-11-enoyl  (cytosol)

29. glycerol-3-phosphate acyltransferase (C12:0), EC 2.3.1.15
   Glycerol-3-phosphate + Dodecanoyl-ACP → ACP + 1-dodecanoyl-sn-glycerol 3-phosphate  (cytosol)
   Genes: NZ_CP016211_1_11702411_11704309

30. glycerol-3-phosphate acyltransferase (C14:1), EC 2.3.1.15
   H+ + Glycerol-3-phosphate + Tetradecenoyl-ACP → ACP + 1-tetradec-7-enoyl-sn-glycerol 3-phosphate  (cytosol)
   Genes: NZ_CP016211_1_11702411_11704309

31. glycerol-3-phosphate acyltransferase (C16:0), EC 2.3.1.15
   H+ + Glycerol-3-phosphate + Palmitoyl-ACP → ACP + 1-hexadecanoyl-sn-glycerol 3-phosphate  (cytosol)
   Genes: NZ_CP016211_1_11702411_11704309

32. glycerol-3-phosphate: acyl-coa acyltransferase (16:0), EC 2.3.1.15
   CoA + 1-hexadecanoyl-sn-glycerol 3-phosphate → H+ + Glycerol-3-phosphate + Palmitoyl-CoA  (cytosol)
   Genes: NZ_CP016211_1_11702411_11704309

33. glycerol-3-phosphate acyltransferase (C16:1), EC 2.3.1.15
   H+ + Glycerol-3-phosphate + Hexadecenoyl-ACP → ACP + 1-hexadec-9-enoyl-sn-glycerol 3-phosphate  (cytosol)
   Genes: NZ_CP016211_1_11702411_11704309

34. glycerol-3-phosphate acyltransferase (C18:0), EC 2.3.1.15
   Glycerol-3-phosphate + Octadecanoyl-ACP → ACP + 1-octadecanoyl-sn-glycerol 3-phosphate  (cytosol)
   Genes: NZ_CP016211_1_11702411_11704309

35. stearoyl-1-acylglycerol-3-phosphate O-acyltransferase, EC 2.3.1.51
   H+ + strcoa + 1-octadecanoyl-sn-glycerol 3-phosphate → CoA + 1,2-dioctadecanoyl-sn-glycerol 3-phosphate  (cytosol)

36. glycerol-3-phosphate acyltransferase (C18:1), EC 2.3.1.15
   H+ + Glycerol-3-phosphate + Octadecenoyl-ACP → ACP + 1-octadec-11-enoyl-sn-glycerol 3-phosphate  (cytosol)
   Genes: NZ_CP016211_1_11702411_11704309

37. myristoyl-glycerol-3-phosphate O-acyltransferase, EC 2.3.1.15
   Glycerol-3-phosphate + Myristoyl-CoA → CoA + 1-tetradecanoyl-sn-glycerol 3-phosphate  (cytosol)
   Genes: NZ_CP016211_1_11702411_11704309

38. acyl-CoA:sn-glycerol-3-phosphate 1-O-acyltransferase, EC 2.3.1.15
   Glycerol-3-phosphate + strcoa → CoA + 1-octadecanoyl-sn-glycerol 3-phosphate  (cytosol)
   Genes: NZ_CP016211_1_11702411_11704309

39. isoheptadecanoyl-glycerol-3-phosphate O-acyltransferase, EC 2.3.1.15
   Glycerol-3-phosphate + fa11coa → CoA + 1-isoheptadecanoyl-sn-glycerol 3-phosphate  (cytosol)
   Genes: NZ_CP016211_1_11702411_11704309

40. isoheptadecanoyl-1-acylglycerol-3-phosphate O-acyltransferase, EC 2.3.1.51
   fa11coa + 1-isoheptadecanoyl-sn-glycerol 3-phosphate → H+ + CoA + 1,2-diisoheptadecanoyl-sn-glycerol 3-phosphate  (cytosol)

41. isoheptadecanoyl-phosphatidic acid phosphatase, EC 3.1.3.4
   H2O + 1,2-diisoheptadecanoyl-sn-glycerol 3-phosphate → H+ + Phosphate + 1,2-Diisoheptadecanoyl-sn-glycerol  (cytosol)

42. anteisoheptadecanoyl-glycerol-3-phosphate O-acyltransferase, EC 2.3.1.15
   Glycerol-3-phosphate + fa12coa → CoA + 1-anteisoheptadecanoyl-sn-glycerol 3-phosphate  (cytosol)
   Genes: NZ_CP016211_1_11702411_11704309

43. anteisoheptadecanoyl-1-acylglycerol-3-phosphate O-acyltransferase, EC 2.3.1.51
   fa12coa + 1-anteisoheptadecanoyl-sn-glycerol 3-phosphate → H+ + CoA + 1,2-dianteisoheptadecanoyl-sn-glycerol 3-phosphate  (cytosol)

44. anteisoheptadecanoyl-phosphatidic acid phosphatase, EC 3.1.3.4
   H2O + 1,2-dianteisoheptadecanoyl-sn-glycerol 3-phosphate → H+ + Phosphate + 1,2-Dianteisoheptadecanoyl-sn-glycerol  (cytosol)

45. isotetradecanoyl-glycerol-3-phosphate O-acyltransferase, EC 2.3.1.15
   Glycerol-3-phosphate + fa1coa → CoA + 1-isotetradecanoyl-sn-glycerol 3-phosphate  (cytosol)
   Genes: NZ_CP016211_1_11702411_11704309

46. isotetradecanoyl-1-acylglycerol-3-phosphate O-acyltransferase, EC 2.3.1.51
   fa1coa + 1-isotetradecanoyl-sn-glycerol 3-phosphate → H+ + CoA + 1,2-diisotetradecanoyl-sn-glycerol 3-phosphate  (cytosol)

47. isotetradecanoyl-phosphatidic acid phosphatase, EC 3.1.3.4
   H2O + 1,2-diisotetradecanoyl-sn-glycerol 3-phosphate → H+ + Phosphate + 1,2-Diisotetradecanoyl-sn-glycerol  (cytosol)

48. isopentadecanoyl-glycerol-3-phosphate O-acyltransferase, EC 2.3.1.15
   Glycerol-3-phosphate + fa3coa → CoA + 1-isopentadecanoyl-sn-glycerol 3-phosphate  (cytosol)
   Genes: NZ_CP016211_1_11702411_11704309

49. isopentadecanoyl-1-acylglycerol-3-phosphate O-acyltransferase, EC 2.3.1.51
   fa3coa + 1-isopentadecanoyl-sn-glycerol 3-phosphate → H+ + CoA + 1,2-diisopentadecanoyl-sn-glycerol 3-phosphate  (cytosol)

50. isopentadecanoyl-phosphatidic acid phosphatase, EC 3.1.3.4
   H2O + 1,2-diisopentadecanoyl-sn-glycerol 3-phosphate → H+ + Phosphate + 1,2-Diisopentadecanoyl-sn-glycerol  (cytosol)

51. anteisopentadecanoyl-glycerol-3-phosphate O-acyltransferase, EC 2.3.1.15
   Glycerol-3-phosphate + fa4coa → CoA + 1-anteisopentadecanoyl-sn-glycerol 3-phosphate  (cytosol)
   Genes: NZ_CP016211_1_11702411_11704309

52. anteisopentadecanoyl-1-acylglycerol-3-phosphate O-acyltransferase, EC 2.3.1.51
   fa4coa + 1-anteisopentadecanoyl-sn-glycerol 3-phosphate → H+ + CoA + 1,2-dianteisopentadecanoyl-sn-glycerol 3-phosphate  (cytosol)

53. anteisopentadecanoyl-phosphatidic acid phosphatase, EC 3.1.3.4
   H2O + 1,2-dianteisopentadecanoyl-sn-glycerol 3-phosphate → H+ + Phosphate + 1,2-Dianteisopentadecanoyl-sn-glycerol  (cytosol)

54. isohexadecanoyl-glycerol-3-phosphate O-acyltransferase, EC 2.3.1.15
   Glycerol-3-phosphate + fa6coa → CoA + 1-isohexadecanoyl-sn-glycerol 3-phosphate  (cytosol)
   Genes: NZ_CP016211_1_11702411_11704309

55. isohexadecanoyl-1-acylglycerol-3-phosphate O-acyltransferase, EC 2.3.1.51
   fa6coa + 1-isohexadecanoyl-sn-glycerol 3-phosphate → H+ + CoA + 1,2-diisohexadecanoyl-sn-glycerol 3-phosphate  (cytosol)

56. isohexadecanoyl-phosphatidic acid phosphatase, EC 3.1.3.4
   H2O + 1,2-diisohexadecanoyl-sn-glycerol 3-phosphate → H+ + Phosphate + 1,2-Diisohexadecanoyl-sn-glycerol  (cytosol)

57. palmitoyl-1-acylglycerol-3-phosphate O-acyltransferase, EC 2.3.1.51
   Palmitoyl-CoA + 1-hexadecanoyl-sn-glycerol 3-phosphate → CoA + 1,2-dihexadecanoyl-sn-glycerol 3-phosphate  (cytosol)